A KEGG organism pathway
Organism: Apostichopus japonicus (Japanese sea cucumber) (Eukaryotes > Animals > other Deuterostomes > Echinoderms)
Projected from a reference pathway through KEGG orthologs, so not all of it need apply to this organism.
Only part of this genome's gene assignments is listed here.

Reaction sequence 1:
(1) GTP => Formamidopyrimidine nucleoside triphosphate. GTP + H2O <=> Formamidopyrimidine nucleoside triphosphate (R00428, EC 3.5.4.16). Catalysed by GTP cyclohydrolase IA: 139975514.
(2) Formamidopyrimidine nucleoside triphosphate => 2,5-Diaminopyrimidine nucleoside triphosphate. Formamidopyrimidine nucleoside triphosphate + H2O <=> 2,5-Diaminopyrimidine nucleoside triphosphate + Formate (R05046, EC 3.5.4.16). Catalysed by GTP cyclohydrolase IA: 139975514.
(3) 2,5-Diaminopyrimidine nucleoside triphosphate <=> 2,5-Diamino-6-(5'-triphosphoryl-3',4'-trihydroxy-2'-oxopentyl)-amino-4-oxopyrimidine (R05048, EC 3.5.4.16). Catalysed by GTP cyclohydrolase IA: 139975514.
(4) 2,5-Diamino-6-(5'-triphosphoryl-3',4'-trihydroxy-2'-oxopentyl)-amino-4-oxopyrimidine => 7,8-Dihydroneopterin 3'-triphosphate. 7,8-Dihydroneopterin 3'-triphosphate + H2O <=> 2,5-Diamino-6-(5'-triphosphoryl-3',4'-trihydroxy-2'-oxopentyl)-amino-4-oxopyrimidine (R04639, EC 3.5.4.16). Catalysed by GTP cyclohydrolase IA: 139975514.
(5) 7,8-Dihydroneopterin 3'-triphosphate => 6-Pyruvoyltetrahydropterin. 7,8-Dihydroneopterin 3'-triphosphate <=> 6-Pyruvoyltetrahydropterin + Triphosphate (R04286, EC 4.2.3.12). Catalysed by 6-pyruvoyltetrahydropterin/6-carboxytetrahydropterin synthase: 139978737, 139979119.
(6) 6-Pyruvoyltetrahydropterin => Tetrahydrobiopterin. Tetrahydrobiopterin + 2 NADP+ <=> 6-Pyruvoyltetrahydropterin + 2 NADPH + 2 H+ (R08208, EC 1.1.1.153). Catalysed by sepiapterin reductase: 139967513, 139976830, 139977309, 139977370.

Reaction sequence 2:
(1) GTP => (8S)-3',8-Cyclo-7,8-dihydroguanosine 5'-triphosphate. GTP + S-Adenosyl-L-methionine + Reduced acceptor <=> (8S)-3',8-Cyclo-7,8-dihydroguanosine 5'-triphosphate + 5'-Deoxyadenosine + L-Methionine + Acceptor (R09394, EC 4.1.99.22). Catalysed by GTP 3',8-cyclase / cyclic pyranopterin monophosphate synthase: 139970460.
(2) (8S)-3',8-Cyclo-7,8-dihydroguanosine 5'-triphosphate => Precursor Z. (8S)-3',8-Cyclo-7,8-dihydroguanosine 5'-triphosphate + H2O <=> Precursor Z + Diphosphate (R11372, EC 4.6.1.17). Catalysed by GTP 3',8-cyclase / cyclic pyranopterin monophosphate synthase: 139970460.
(3) Precursor Z => Molybdopterin. Precursor Z + 2 Thiocarboxy-[sulfur-carrier protein] <=> Molybdopterin + 2 Sulfur-carrier protein (R09395, EC 2.8.1.12). Catalysed by molybdopterin synthase catalytic subunit: 139978680.
(4) Molybdopterin => Adenylated molybdopterin. ATP + Molybdopterin <=> Diphosphate + Adenylated molybdopterin (R09726, EC 2.7.7.75). Catalysed by gephyrin: 139970856.
(5) Adenylated molybdopterin => Molybdoenzyme molybdenum cofactor. Adenylated molybdopterin + Molybdate <=> Molybdoenzyme molybdenum cofactor + AMP + H2O (R09735, EC 2.10.1.1). Catalysed by gephyrin: 139970856.

Reaction sequence 3 (genes listed for only part of it):
(1) GTP => Formamidopyrimidine nucleoside triphosphate. Reaction R00428 (139975514), as in step 1 of reaction sequence 1.
(2) Formamidopyrimidine nucleoside triphosphate => 2,5-Diaminopyrimidine nucleoside triphosphate. Reaction R05046 (139975514), as in step 2 of reaction sequence 1.
(3) 2,5-Diaminopyrimidine nucleoside triphosphate => 2,5-Diamino-6-(5'-triphosphoryl-3',4'-trihydroxy-2'-oxopentyl)-amino-4-oxopyrimidine. Reaction R05048 (139975514), as in step 3 of reaction sequence 1.
(4) 2,5-Diamino-6-(5'-triphosphoryl-3',4'-trihydroxy-2'-oxopentyl)-amino-4-oxopyrimidine => 7,8-Dihydroneopterin 3'-triphosphate. Reaction R04639 (139975514), as in step 4 of reaction sequence 1.
(5) 7,8-Dihydroneopterin 3'-triphosphate => Dihydroneopterin phosphate. Reaction R04638.
(6) Dihydroneopterin phosphate => 7,8-Dihydroneopterin. Reaction R04621.
- Alternative to steps 5-6: 7,8-Dihydroneopterin 3'-triphosphate => 7,8-Dihydroneopterin. 7,8-Dihydroneopterin 3'-triphosphate + 3 H2O <=> 7,8-Dihydroneopterin + 3 Orthophosphate (R04620, EC 3.1.3.1). Catalysed by alkaline phosphatase: 139965822, 139975886, 139975893, 139975981, 139976087.
(7) 7,8-Dihydroneopterin => 6-(Hydroxymethyl)-7,8-dihydropterin. Reaction R03504.
(8) 6-(Hydroxymethyl)-7,8-dihydropterin => 6-Hydroxymethyl-7,8-dihydropterin diphosphate. Reaction R03503.
(9) From the product of step 7: 6-(Hydroxymethyl)-7,8-dihydropterin => Dihydropteroate. Reaction R03066.
(10) From the product of step 8: 6-Hydroxymethyl-7,8-dihydropterin diphosphate => Dihydropteroate. Reaction R03067.
(11) Dihydropteroate => Dihydrofolate. ATP + Dihydropteroate + L-Glutamate <=> ADP + Orthophosphate + Dihydrofolate (R02237, EC 6.3.2.17). Catalysed by folylpolyglutamate synthase: 139963533, 139963671.
(12) Dihydrofolate <=> Tetrahydrofolate. Tetrahydrofolate + NAD+ <=> Dihydrofolate + NADH + H+ (R00936, EC 1.5.1.3). Catalysed by dihydrofolate reductase: 139966392, 139966509. Alternatively: Tetrahydrofolate + NADP+ <=> Dihydrofolate + NADPH + H+ (R00939, EC 1.5.1.3). Catalysed by dihydrofolate reductase: 139966392, 139966509.

Further reactions:
- 7,8-Dihydroneopterin 3'-triphosphate => 6-Carboxy-5,6,7,8-tetrahydropterin. 7,8-Dihydroneopterin 3'-triphosphate + H2O <=> 6-Carboxy-5,6,7,8-tetrahydropterin + Acetaldehyde + Triphosphate (R09959, EC 4.1.2.50). Catalysed by 6-pyruvoyltetrahydropterin/6-carboxytetrahydropterin synthase: 139978737, 139979119.
- Dihydrofolate <=> Folate. Dihydrofolate + NAD+ <=> Folate + NADH + H+ (R02235, EC 1.5.1.3). Catalysed by dihydrofolate reductase: 139966392, 139966509.
- Folate => Tetrahydrofolate. Tetrahydrofolate + 2 NAD+ <=> Folate + 2 NADH + 2 H+ (R00937, EC 1.5.1.3). Catalysed by dihydrofolate reductase: 139966392, 139966509.
- Tetrahydrofolate <=> THF-L-glutamate. ATP + Tetrahydrofolate + L-Glutamate <=> ADP + Orthophosphate + THF-L-glutamate (R00942, EC 6.3.2.17). Catalysed by folylpolyglutamate synthase: 139963533, 139963671.
- Folate => Tetrahydrofolate. Tetrahydrofolate + 2 NADP+ <=> Folate + 2 NADPH + 2 H+ (R00940, EC 1.5.1.3). Catalysed by dihydrofolate reductase: 139966392, 139966509.
- Dihydrofolate <=> Folate. Dihydrofolate + NADP+ <=> Folate + NADPH + H+ (R02236, EC 1.5.1.3). Catalysed by dihydrofolate reductase: 139966392, 139966509.
- 6-Pyruvoyltetrahydropterin => 6-Lactoyl-5,6,7,8-tetrahydropterin. 6-Lactoyl-5,6,7,8-tetrahydropterin + NADP+ <=> 6-Pyruvoyltetrahydropterin + NADPH + H+ (R04285, EC 1.1.1.184, 1.1.1.21). Catalysed by aldehyde reductase: 139963582, 139966822, 139967754, 139967775, 139967776, 139968109, 139969964, 139970038, 139970250, 139972117, 139972125, 139976056; carbonyl reductase 1: 139958459, 139958652, 139958653, 139958782, 139958786, 139959132, 139968683.
- 6-Lactoyl-5,6,7,8-tetrahydropterin => Tetrahydrobiopterin. Tetrahydrobiopterin + NADP+ <=> 6-Lactoyl-5,6,7,8-tetrahydropterin + NADPH + H+ (R01813, EC 1.1.1.153). Catalysed by sepiapterin reductase: 139967513, 139976830, 139977309, 139977370.
- Tetrahydrobiopterin => 4a-Hydroxytetrahydrobiopterin. L-Phenylalanine + Tetrahydrobiopterin + Oxygen <=> L-Tyrosine + 4a-Hydroxytetrahydrobiopterin (R07211, EC 1.14.16.1). Catalysed by phenylalanine-4-hydroxylase: 139971118.
- 4a-Hydroxytetrahydrobiopterin => Dihydrobiopterin. 4a-Hydroxytetrahydrobiopterin <=> Dihydrobiopterin + H2O (R04734, EC 4.2.1.96). Catalysed by 4a-hydroxytetrahydrobiopterin dehydratase: 139977556, 139978047.
- Dihydrobiopterin <=> Tetrahydrobiopterin. Dihydrobiopterin + NADH + H+ <=> Tetrahydrobiopterin + NAD+ (R01793, EC 1.5.1.34). Catalysed by dihydropteridine reductase: 139968110.
- Tetrahydrobiopterin => 4a-Hydroxytetrahydrobiopterin. L-Tyrosine + Tetrahydrobiopterin + Oxygen <=> 3,4-Dihydroxy-L-phenylalanine + 4a-Hydroxytetrahydrobiopterin (R07212, EC 1.14.16.2). Catalysed by tyrosine 3-monooxygenase: 139961862.
- Tetrahydrobiopterin => 4a-Hydroxytetrahydrobiopterin. L-Tryptophan + Tetrahydrobiopterin + Oxygen <=> 5-Hydroxy-L-tryptophan + 4a-Hydroxytetrahydrobiopterin (R07213, EC 1.14.16.4). Catalysed by tryptophan 5-monooxygenase: 139970234.
- Dihydrobiopterin <=> Tetrahydrobiopterin. Dihydrobiopterin + NADPH + H+ <=> Tetrahydrobiopterin + NADP+ (R01794, EC 1.5.1.34). Catalysed by dihydropteridine reductase: 139968110.
- 7,8-Dihydrobiopterin => Tetrahydrobiopterin. Tetrahydrobiopterin + NADP+ <=> 7,8-Dihydrobiopterin + NADPH + H+ (R11765, EC 1.5.1.3). Catalysed by dihydrofolate reductase: 139966392, 139966509.
- Sepiapterin => 7,8-Dihydrobiopterin. 7,8-Dihydrobiopterin + NADP+ <=> Sepiapterin + NADPH + H+ (R02975, EC 1.1.1.153, 1.1.1.184). Catalysed by sepiapterin reductase: 139967513, 139976830, 139977309, 139977370; carbonyl reductase 1: 139958459, 139958652, 139958653, 139958782, 139958786, 139959132, 139968683.
- 6-Pyruvoyltetrahydropterin => 6-(1'-Hydroxy-2'-oxopropyl)-tetrahydropterin. 6-(1'-Hydroxy-2'-oxopropyl)-tetrahydropterin + NADP+ <=> 6-Pyruvoyltetrahydropterin + NADPH + H+ (R11763, EC 1.1.1.153). Catalysed by sepiapterin reductase: 139967513, 139976830, 139977309, 139977370.
- 6-(1'-Hydroxy-2'-oxopropyl)-tetrahydropterin => Tetrahydrobiopterin. Tetrahydrobiopterin + NADP+ <=> 6-(1'-Hydroxy-2'-oxopropyl)-tetrahydropterin + NADPH + H+ (R11764, EC 1.1.1.21). Catalysed by aldehyde reductase: 139963582, 139966822, 139967754, 139967775, 139967776, 139968109, 139969964, 139970038, 139970250, 139972117, 139972125, 139976056.
- Molybdoenzyme molybdenum cofactor => Thio-molybdenum cofactor. Molybdoenzyme molybdenum cofactor + L-Cysteine + Reduced acceptor + H+ <=> Thio-molybdenum cofactor + L-Alanine + H2O + Acceptor (R11583, EC 2.8.1.9). Catalysed by molybdenum cofactor sulfurtransferase: 139966656.
- THF-polyglutamate <=> THF-polyglutamate. ATP + THF-polyglutamate(n) + L-Glutamate <=> ADP + Orthophosphate + THF-polyglutamate(n+1) (R04241, EC 6.3.2.17). Catalysed by folylpolyglutamate synthase: 139963533, 139963671.
- THF-polyglutamate => Tetrahydrofolate. THF-polyglutamate + (n-1) H2O <=> Tetrahydrofolate + (n-1) L-Glutamate (R04242, EC 3.4.19.9). Catalysed by gamma-glutamyl hydrolase: 139959509, 139959653, 139969413, 139969415.

The pathway described above: Folate biosynthesis - Apostichopus japonicus (Japanese sea cucumber)
KEGG pathway ajj00790
Class: Metabolism > Metabolism of cofactors and vitamins

Modules complete in this genome:
- Tetrahydrobiopterin biosynthesis, GTP => BH4 (M00842)
- Molybdenum cofactor biosynthesis, GTP => molybdenum cofactor (M00880)
